Pathway: Integrated stress response (ISR) signaling pathway - Chenopodium quinoa (quinoa)
KEGG pathway cqi04156
Organism: Chenopodium quinoa (quinoa) (Eukaryotes > Plants > Eudicots > Goosefoot family)
The steps and any description are KEGG's general ones. This genome's genes are matched to them by orthology.
Only part of this genome's gene assignments is listed here.
Class: Cellular Processes > Cell growth and death

## Genes
- 110684183: eukaryotic translation initiation factor 2 subunit alpha homolog [K03237]
- 110688535: eukaryotic translation initiation factor 2 subunit alpha homolog [K03237]
- 110685617: eukaryotic translation initiation factor 2 subunit beta-like [K03238]
- 110687359: eukaryotic translation initiation factor 2 subunit beta-like [K03238]
- 110717726: eukaryotic translation initiation factor 2 subunit beta-like isoform X1 [K03238]
- 110720117: eukaryotic translation initiation factor 2 subunit beta-like [K03238]
- 110731675: eukaryotic translation initiation factor 2 subunit beta-like isoform X1 [K03238]
- 110738671: eukaryotic translation initiation factor 2 subunit gamma-like isoform X1 [K03242]
- 110726105: probable translation initiation factor eIF-2B subunit delta isoform X1 [K03680]
- 110728167: probable translation initiation factor eIF-2B subunit delta isoform X1 [K03680]
- 110685064: heat shock 70 kDa protein, mitochondrial-like [K04043]
- 110713474: heat shock 70 kDa protein, mitochondrial-like isoform X1 [K04043]
- 110740048: heat shock 70 kDa protein, mitochondrial [K04043]
- 110684320: chaperonin CPN60-like 2, mitochondrial [K04077; EC 5.6.1.7]
- 110687897: ruBisCO large subunit-binding protein subunit beta, chloroplastic-like isoform X1 [K04077; EC 5.6.1.7]
- 110692481: chaperonin CPN60, mitochondrial-like [K04077; EC 5.6.1.7]
- 110711800: ruBisCO large subunit-binding protein subunit beta, chloroplastic [K04077; EC 5.6.1.7]
- 110715011: ruBisCO large subunit-binding protein subunit beta, chloroplastic [K04077; EC 5.6.1.7]
- 110715360: ruBisCO large subunit-binding protein subunit beta, chloroplastic-like [K04077; EC 5.6.1.7]
- 110726810: ruBisCO large subunit-binding protein subunit beta, chloroplastic-like isoform X1 [K04077; EC 5.6.1.7]
- 110727366: chaperonin CPN60, mitochondrial [K04077; EC 5.6.1.7]
- 110729844: ruBisCO large subunit-binding protein subunit beta, chloroplastic-like [K04077; EC 5.6.1.7]
- 110711021: heat shock cognate protein 80 [K04079]
- 110722595: heat shock protein 83-like [K04079]
- 110683372: serine/threonine-protein phosphatase PP1 isozyme 2-like [K06269; EC 3.1.3.16]
- 110688349: serine/threonine-protein phosphatase PP1 isozyme 2 [K06269; EC 3.1.3.16]
- 110693076: serine/threonine-protein phosphatase PP1 isozyme 2-like isoform X1 [K06269; EC 3.1.3.16]
- 110704571: serine/threonine-protein phosphatase PP1-like [K06269; EC 3.1.3.16]
- 110708350: serine/threonine-protein phosphatase PP1-like [K06269; EC 3.1.3.16]
- 110708700: serine/threonine-protein phosphatase PP1 isozyme 9-like [K06269; EC 3.1.3.16]
- 110717356: serine/threonine-protein phosphatase PP1 isozyme 2-like isoform X1 [K06269; EC 3.1.3.16]
- 110719596: serine/threonine-protein phosphatase PP1 isoform X1 [K06269; EC 3.1.3.16]
- 110722291: serine/threonine-protein phosphatase PP1 [K06269; EC 3.1.3.16]
- 110722606: serine/threonine-protein phosphatase PP1 [K06269; EC 3.1.3.16]
- 110733345: serine/threonine-protein phosphatase PP1-like [K06269; EC 3.1.3.16]
- 110736833: serine/threonine-protein phosphatase PP1 isozyme 9 [K06269; EC 3.1.3.16]
- 110685010: serine/threonine-protein kinase TOR-like isoform X1 [K07203; EC 2.7.11.1]
- 110698131: regulatory-associated protein of TOR 1-like [K07204]
- 110730739: regulatory-associated protein of TOR 1-like isoform X1 [K07204]
- 110687378: autophagy-related protein 8C-like [K08341]
- 110704637: autophagy-related protein 8f [K08341]
- 110720947: autophagy-related protein 8C [K08341]
- 110723851: autophagy-related protein 8C-like [K08341]
- 110731326: autophagy-related protein 8C-like [K08341]
- 110732768: autophagy-related protein 8f [K08341]
- 110732959: autophagy-related protein 8i-like [K08341]
- 110734219: autophagy-related protein 8i-like [K08341]
- 110708671: mediator of RNA polymerase II transcription subunit 37a-like [K09490; EC 5.6.1.10]
- 110687895: telomere length regulation protein TEL2 homolog [K11137]
- 110726813: telomere length regulation protein TEL2 homolog [K11137]
- trnM-CAU (32958951): tRNA Met [K14230]
- trnI-CAU (32958985): tRNA Met [K14230]
- trnI-CAU (32959009): tRNA Met [K14230]
- trnfM-CAU (32959022): tRNA Met [K14230]
- E2298_mgt07 (39331926): tRNA Met [K14230]
- E2298_mgt14 (39331946): tRNA Met [K14230]
- E2298_mgt04 (39331958): tRNA Met [K14230]
- E2298_mgt13 (39331970): tRNA Met [K14230]
- E2298_mgt20 (39331977): tRNA Met [K14230]
- 110729837: uncharacterized protein LOC110729837 isoform X1 [K20403]
- 110730962: uncharacterized protein LOC110730962 [K20403]
- 110697159: uncharacterized protein LOC110697159 [K23010; EC 3.4.24.-]
- 110729760: uncharacterized protein LOC110729760 [K23010; EC 3.4.24.-]
